Cysteine and methionine metabolism - Metallosphaera javensis
KEGG pathway mjn00270
Organism: Metallosphaera javensis (Prokaryotes > Archaea > Thermoproteota > Metallosphaera)
Projected from a reference pathway through KEGG orthologs, so not all of it need apply to this organism.
Class: Metabolism > Amino acid metabolism

Cysteine and methionine are sulfur-containing amino acids. Cysteine is synthesized from serine through different pathways in different organism groups. In bacteria and plants, cysteine is converted from serine (via acetylserine) by transfer of hydrogen sulfide. In animals, methionine-derived homocysteine is used as sulfur source and its condensation product with serine (cystathionine) is converted to cysteine. Cysteine is metabolized to pyruvate in multiple routes. Methionine is an essential amino acid, which animals cannot synthesize. In bacteria and plants, methionine is synthesized from aspartate. S-Adenosylmethionine (SAM), synthesized from methionine and ATP, is a methyl group donor in many important transfer reactions including DNA methylation for regulation of gene expression. SAM may also be used to regenerate methionine in the methionine salvage pathway.

## Methionine biosynthesis, aspartate => homoserine => methionine (module M00017, partly present)
1) L-Aspartate => 4-Phospho-L-aspartate. ATP + L-Aspartate <=> ADP + 4-Phospho-L-aspartate (R00480, EC 2.7.2.4). Catalysed by aspartate kinase: MjAS7_2824.
2) 4-Phospho-L-aspartate => L-Aspartate 4-semialdehyde. L-Aspartate 4-semialdehyde + Orthophosphate + NADP+ <=> 4-Phospho-L-aspartate + NADPH + H+ (R02291, EC 1.2.1.11). Catalysed by aspartate-semialdehyde dehydrogenase: MjAS7_2825.
3) L-Aspartate 4-semialdehyde <=> L-Homoserine. L-Homoserine + NAD+ <=> L-Aspartate 4-semialdehyde + NADH + H+ (R01773, EC 1.1.1.3). Catalysed by homoserine dehydrogenase: MjAS7_0304. Alternatively: L-Homoserine + NADP+ <=> L-Aspartate 4-semialdehyde + NADPH + H+ (R01775, EC 1.1.1.3). Catalysed by homoserine dehydrogenase: MjAS7_0304.
4) L-Homoserine <=> O-Succinyl-L-homoserine. Reaction R01777. No gene is listed for this step.
5) O-Succinyl-L-homoserine => L-Cystathionine. O-Succinyl-L-homoserine + L-Cysteine <=> L-Cystathionine + Succinate (R03260, EC 2.5.1.48). Catalysed by cystathionine gamma-synthase: MjAS7_1439.
6) From the product of step 3: L-Homoserine => O-Phospho-L-homoserine. ATP + L-Homoserine <=> ADP + O-Phospho-L-homoserine (R01771, EC 2.7.1.39). Catalysed by homoserine kinase: MjAS7_1438.
7) O-Phospho-L-homoserine => L-Cystathionine. Reaction R13363. No gene is listed for this step.
8) L-Cystathionine => L-Homocysteine. Reaction R01286. No gene is listed for this step.
9) L-Homocysteine => L-Methionine. 5-Methyltetrahydropteroyltri-L-glutamate + L-Homocysteine <=> Tetrahydropteroyltri-L-glutamate + L-Methionine (R04405, EC 2.1.1.14). Catalysed by 5-methyltetrahydropteroyltriglutamate--homocysteine methyltransferase: MjAS7_0540, MjAS7_0541.

## Methionine degradation (module M00035, partly present)
1) L-Methionine => S-Adenosyl-L-methionine. Orthophosphate + Diphosphate + S-Adenosyl-L-methionine <=> ATP + L-Methionine + H2O (R00177, EC 2.5.1.6). Catalysed by S-adenosylmethionine synthetase: MjAS7_0817.
2) S-Adenosyl-L-methionine => S-Adenosyl-L-homocysteine. S-Adenosyl-L-methionine + DNA cytosine <=> S-Adenosyl-L-homocysteine + 5-Methylcytosine in DNA (R04858, EC 2.1.1.37). Catalysed by DNA (cytosine-5)-methyltransferase 1: MjAS7_0574.
3) S-Adenosyl-L-homocysteine => L-Homocysteine. S-Adenosyl-L-homocysteine + H2O <=> Adenosine + L-Homocysteine (R00192, EC 3.13.2.1). Catalysed by adenosylhomocysteinase: MjAS7_0550.
4) L-Serine + L-Homocysteine => L-Cystathionine. Reaction R01290. No gene is listed for this step.

## Further reactions
S-Adenosyl-L-methionine => S-Adenosylmethioninamine. S-Adenosyl-L-methionine + H+ <=> S-Adenosylmethioninamine + CO2 (R00178, EC 4.1.1.50). Catalysed by S-adenosylmethionine decarboxylase: MjAS7_0236, MjAS7_2760.
S-Adenosylmethioninamine => 5'-Methylthioadenosine. S-Adenosylmethioninamine + Putrescine <=> 5'-Methylthioadenosine + Spermidine (R01920, EC 2.5.1.16). Catalysed by spermidine synthase: MjAS7_0545.
5'-Methylthioadenosine => S-Methyl-5-thio-D-ribose 1-phosphate. 5'-Methylthioadenosine + Orthophosphate <=> Adenine + S-Methyl-5-thio-D-ribose 1-phosphate (R01402, EC 2.4.2.28). Catalysed by 5'-methylthioadenosine phosphorylase: MjAS7_1455, MjAS7_2676.
O-Acetyl-L-homoserine => L-Homocysteine. O-Acetyl-L-homoserine + Thiosulfate + Thioredoxin + H+ <=> L-Homocysteine + Sulfite + Thioredoxin disulfide + Acetate (R02026). Catalysed by cystathionine gamma-synthase: MjAS7_1439.
O-Acetyl-L-homoserine => L-Cystathionine. O-Acetyl-L-homoserine + L-Cysteine <=> L-Cystathionine + Acetate (R03217, EC 2.5.1.48). Catalysed by cystathionine gamma-synthase: MjAS7_1439.
O-Succinyl-L-homoserine => 2-Oxobutanoate. O-Succinyl-L-homoserine + H2O <=> 2-Oxobutanoate + Succinate + Ammonia (R00999, EC 2.5.1.48). Catalysed by cystathionine gamma-synthase: MjAS7_1439.
O-Succinyl-L-homoserine => L-Homocysteine. O-Succinyl-L-homoserine + Hydrogen sulfide <=> L-Homocysteine + Succinate (R01288, EC 2.5.1.48). Catalysed by cystathionine gamma-synthase: MjAS7_1439.
3-Sulfino-L-alanine => 3-Sulfinylpyruvate. 3-Sulfino-L-alanine + 2-Oxoglutarate <=> 3-Sulfinylpyruvate + L-Glutamate (R02619, EC 2.6.1.1). Catalysed by aspartate aminotransferase: MjAS7_2809.
Mercaptopyruvate => Pyruvate. Mercaptopyruvate + Thioredoxin <=> Hydrogen sulfide + Pyruvate + Thioredoxin disulfide (R03105, EC 2.8.1.2). Catalysed by thiosulfate/3-mercaptopyruvate sulfurtransferase: MjAS7_1024, MjAS7_2209.
L-Cysteine <=> Mercaptopyruvate. L-Cysteine + 2-Oxoglutarate <=> Mercaptopyruvate + Glutamate (R00896, EC 2.6.1.1). Catalysed by aspartate aminotransferase: MjAS7_2809.
L-Cysteate <=> 3-Sulfopyruvate. L-Cysteate + 2-Oxoglutarate <=> 3-Sulfopyruvate + L-Glutamate (R02433, EC 2.6.1.1). Catalysed by aspartate aminotransferase: MjAS7_2809.
3-Phosphonooxypyruvate <=> 3-Phospho-D-glycerate. 3-Phospho-D-glycerate + NAD+ <=> 3-Phosphonooxypyruvate + NADH + H+ (R01513, EC 1.1.1.95). Catalysed by D-3-phosphoglycerate dehydrogenase / 2-oxoglutarate reductase: MjAS7_2800.
(2R)-3-Sulfolactate <=> 3-Sulfopyruvate. (2R)-3-Sulfolactate + NAD+ <=> 3-Sulfopyruvate + NADH + H+ (R07136, EC 1.1.1.37). Catalysed by malate dehydrogenase: MjAS7_1171.

## Compounds on the reference map, across all species
S-Adenosyl-L-methionine; S-Adenosyl-L-homocysteine; Pyruvate; L-Alanine; L-Aspartate; Glutathione; Sulfate; L-Serine; L-Methionine; Sulfite; L-Cysteine; 2-Oxobutanoate; L-Homocysteine; 5'-Methylthioadenosine; 3-Phospho-D-glycerate; L-Homoserine; Hydrogen sulfide; Methanethiol; L-Aspartate 4-semialdehyde; L-Cystine; L-Cysteate; 3-Sulfino-L-alanine; D-Cysteine; Mercaptopyruvate; O-Acetyl-L-serine; O-Phospho-L-serine; O-Acetyl-L-homoserine; O-Succinyl-L-homoserine; S-Adenosylmethioninamine; 4-Methylthio-2-oxobutanoic acid; 1-Aminocyclopropane-1-carboxylate; L-Homocystine; Thiocysteine; Dehydroalanine; L-Cystathionine; (S)-2-Aminobutanoate; L-Methionine S-oxide; 4-Phospho-L-aspartate; 5-Methylthio-D-ribose; N-Formylmethionine; 3-Phosphonooxypyruvate; S-Inosyl-L-homocysteine; S-Ribosyl-L-homocysteine; S-Methyl-5-thio-D-ribose 1-phosphate; S-Methyl-5-thio-D-ribulose 1-phosphate; Nicotianamine; Aminoacyl-L-methionine; S-Glutathionyl-L-cysteine; 3-Sulfinylpyruvate; 3-Sulfopyruvate; 3-Mercaptolactate; S-Sulfo-L-cysteine; Ethylene; 3-(Methylthio)propanoate; Sulfur dioxide; 1-Deoxy-D-xylulose 5-phosphate; HSO3-; (S)-3-Sulfolactate; (2R)-3-Sulfolactate; 1,2-Dihydroxy-5-(methylthio)pent-1-en-3-one; 2,3-Diketo-5-methylthiopentyl-1-phosphate; 2-Hydroxy-3-keto-5-methylthiopentenyl-1-phosphate; N-Acyl-L-homoserine lactone; 5'-S-Methyl-5'-thioinosine; gamma-L-Glutamyl-L-2-aminobutyrate; Ophthalmate; S-Methyl-1-thio-D-xylulose 5-phosphate

## Related pathways
Glycolysis / Gluconeogenesis; Alanine, aspartate and glutamate metabolism; Glycine, serine and threonine metabolism; Valine, leucine and isoleucine biosynthesis; Glutathione metabolism; Pyruvate metabolism; Propanoate metabolism; Pantothenate and CoA biosynthesis; Terpenoid backbone biosynthesis; Sulfur metabolism
